Chromatin organisation > nucleosome remodeling > SWI/SNF chromatin remodeling complexes > core modules > component ARP7
Vaccinium macrocarpon, MapMan bin assignment (PLAZA 5.0)

Identifier: 12.4.1.1.4
Parent bin: Chromatin organisation > nucleosome remodeling > SWI/SNF chromatin remodeling complexes > core modules

Genes assigned to this bin (1):
- vmacro01807
